TRNA-queuosine biosynthesis in Moorella mulderi DSM 14980

Class: tRNA modification. Proteins placed by automatic annotation (unreviewed entries).

Member: preQ1 synthase (EC 1.7.1.13). Genes: queF (MOMUL_18550, A0A151AWN6)
  7-aminomethyl-7-carbaguanine + 2 NADP(+) = 7-cyano-7-carbaguanine + 2 NADPH + 3 H(+) [RHEA:13409]
Member: tRNA-guanosine(34) preQ1 transglycosylase (EC 2.4.2.29). Genes: tgt (MOMUL_15640, A0A151AXR7)
  7-aminomethyl-7-carbaguanine + guanosine(34) in tRNA = 7-aminomethyl-7-carbaguanosine(34) in tRNA + guanine [RHEA:24104]
Member: S-adenosylmethionine:tRNA ribosyltransferase-isomerase (EC 2.4.99.17). Genes: queA (MOMUL_15630, A0A151AXH8)
  7-aminomethyl-7-carbaguanosine(34) in tRNA + S-adenosyl-L-methionine = epoxyqueuosine(34) in tRNA + adenine + L-methionine + 2 H(+) [RHEA:32155]
